Organism: Lonicera japonica
Source: MapMan bin assignment (PLAZA 5.0)

Genes assigned to this bin (1):
- Lj3C890G15

MapMan bin: RNA processing > RNA surveillance > mRNA deadenylation-dependent decay > exoribonuclease (XRN4)
Identifier: 16.4.2.3
Parent bin: RNA processing > RNA surveillance > mRNA deadenylation-dependent decay
